Pathway: Base excision repair - Sphingomonas bisphenolicum
KEGG pathway sbin03410
Organism: Sphingomonas bisphenolicum (Prokaryotes > Bacteria > Alphaproteobacteria > Sphingomonas)
The steps and any description are KEGG's general ones. This genome's genes are matched to them by orthology.
Class: Genetic Information Processing > Replication and repair

## Genes
  nth (SBA_ch1_26000): endonuclease III [K10773; EC 3.2.2.-, 4.2.99.18]
  ung (SBA_ch1_01810): uracil-DNA glycosylase [K03648; EC 3.2.2.27]
  SBA_ch1_08210: A/G-specific adenine glycosylase [K03575; EC 3.2.2.31]
  mutM (SBA_ch1_12890): formamidopyrimidine-DNA glycosylase [K10563; EC 3.2.2.23, 4.2.99.18]
  SBA_ch1_00910: DNA-3-methyladenine glycosidase [K01247; EC 3.2.2.21]
  SBA_ch1_05120: DNA-3-methyladenine glycosylase I [K01246; EC 3.2.2.20]
  SBA_ch1_04210: uracil-DNA glycosylase [K21929; EC 3.2.2.27]
  SBA_ch1_25100: hypothetical protein [K21929; EC 3.2.2.27]
  SBA_ch1_05770: exodeoxyribonuclease III [K01142; EC 3.1.11.2]
  SBA_ch1_16380: nuclease [K01142; EC 3.1.11.2]
  xthA1 (SBA_ch1_27810): exodeoxyribonuclease III [K01142; EC 3.1.11.2]
  SBA_ch1_30800: exodeoxyribonuclease III [K01142; EC 3.1.11.2]
  xthA1 (SBA_pBAR3_0370): exodeoxyribonuclease III [K01142; EC 3.1.11.2]
  SBA_ch1_00770: DNA polymerase I [K02335; EC 2.7.7.7]
  recJ (SBA_ch1_03590): single-stranded-DNA-specific exonuclease [K07462; EC 3.1.-.-]
  ligA (SBA_ch1_17740): DNA ligase [K01972; EC 6.5.1.2]
